Unassigned in Mycobacterium tuberculosis variant pinnipedii MP2
Subsystem of AGORA2 Mycobacterium tuberculosis variant pinnipedii MP2, a genome-scale metabolic model of Mycobacterium tuberculosis variant pinnipedii MP2, version 2.01. It holds 5 reactions and 4 genes.
Reactions are grouped by the subsystem they have in other AGORA2 strains.

1. Propanoate:CoA ligase (AMP-forming) irreversible (r0318i)
   ATP + H+ + Propionate → Propinol adenylate + Diphosphate  (cytoplasm)
   Genes: Mycobacterium_tuberculosis_variant_pinnipedii_MP2__.RAST.CDS.3600

2. Propinol Adenylate:Coa Ligase (AMP-Forming) Ec:6.2.1.17 Ec:6.2.1.1 (r0220)
   Propinol adenylate + CoA ⇌ AMP + H+ + Propanoyl-CoA  (cytoplasm)
   Genes: Mycobacterium_tuberculosis_variant_pinnipedii_MP2__.RAST.CDS.3600
   MetaNetX MNXR5630

3. ATP:(R)-Glycerate 3-Phosphotransferase Ec:2.7.1.31 (r0339)
   ATP + D-glycerate → 3-Phospho-D-glycerate + ADP + H+  (cytoplasm)
   Genes: Mycobacterium_tuberculosis_variant_pinnipedii_MP2__.RAST.CDS.2373
   MetaNetX MNXR2756

4. Isocitrate:NADP+ Oxidoreductase (Decarboxylating) Ec:1.1.1.42 (r0422)
   Isocitrate + NADP+ ⇌ oxalatosuccinate(3-) + H+ + NADPH  (cytoplasm)
   Genes: Mycobacterium_tuberculosis_variant_pinnipedii_MP2__.RAST.CDS.3944 or Mycobacterium_tuberculosis_variant_pinnipedii_MP2__.RAST.CDS.3757
   KEGG R01899; MetaNetX MNXR105340

5. Oxalosuccinate:NADP+ Oxidoreductase (Decarboxylating) Ec:1.1.1.42 (r0082)
   oxalatosuccinate(3-) + H+ → 2-Oxoglutarate + CO2  (cytoplasm)
   Genes: Mycobacterium_tuberculosis_variant_pinnipedii_MP2__.RAST.CDS.3944 or Mycobacterium_tuberculosis_variant_pinnipedii_MP2__.RAST.CDS.3757
   KEGG R00268; MetaNetX MNXR105305